L-methionine biosynthesis via salvage pathway in Elysia chlorotica

Class: Amino-acid biosynthesis. Proteins placed by automatic annotation (unreviewed entries).

Sub-pathway: L-methionine from S-methyl-5-thio-alpha-D-ribose 1-phosphate
Step 1 of 6: S-methyl-5-thioribose-1-phosphate isomerase (EC 5.3.1.23). Genes: EGW08_017020 (A0A433T105)
  5-(methylsulfanyl)-alpha-D-ribose 1-phosphate = 5-(methylsulfanyl)-D-ribulose 1-phosphate [RHEA:19989]
Step 2 of 6: methylthioribulose 1-phosphate dehydratase (EC 4.2.1.109). Genes: EGW08_002659 (A0A3S0ZYW9)
  5-(methylsulfanyl)-D-ribulose 1-phosphate = 5-methylsulfanyl-2,3-dioxopentyl phosphate + H2O [RHEA:15549]
Step 5 of 6: acireductone dioxygenase (Ni(2+)-requiring) (EC 1.13.11.53); acireductone dioxygenase (Fe(2+)-requiring) (EC 1.13.11.54). Genes: EGW08_018241 (A0A3S0ZBP2), EGW08_002002 (A0A3S1BSF1)
  1,2-dihydroxy-5-(methylsulfanyl)pent-1-en-3-one + O2 = 3-(methylsulfanyl)propanoate + CO + formate + 2 H(+) [RHEA:14161]
  1,2-dihydroxy-5-(methylsulfanyl)pent-1-en-3-one + O2 = 4-methylsulfanyl-2-oxobutanoate + formate + 2 H(+) [RHEA:24504]
